MapMan bin: Carbohydrate metabolism > nucleotide sugar biosynthesis > GDP-D-mannose biosynthesis
Species: Asparagus officinalis
Database: MapMan bin assignment (PLAZA 5.0)
Identifier: 3.13.1
Parent bin: Carbohydrate metabolism > nucleotide sugar biosynthesis
Child terms with annotated genes: Carbohydrate metabolism > nucleotide sugar biosynthesis > GDP-D-mannose biosynthesis > GDP-D-mannose pyrophosphorylase (VTC1) (2); Carbohydrate metabolism > nucleotide sugar biosynthesis > GDP-D-mannose biosynthesis > GDP-D-mannose pyrophosphorylase activator (KONJAC) (1); Carbohydrate metabolism > nucleotide sugar biosynthesis > GDP-D-mannose biosynthesis > GDP-D-mannose pyrophosphohydrolase (NUDT9) (1)

Carbohydrate metabolism > nucleotide sugar biosynthesis > GDP-D-mannose biosynthesis > GDP-D-mannose pyrophosphorylase (VTC1) (2):
evm.TU.AsparagusV1_05.290.V1.1 evm.TU.AsparagusV1_08.3645.V1.1

Carbohydrate metabolism > nucleotide sugar biosynthesis > GDP-D-mannose biosynthesis > GDP-D-mannose pyrophosphorylase activator (KONJAC) (1):
- evm.TU.AsparagusV1_08.1341.V1.1

Carbohydrate metabolism > nucleotide sugar biosynthesis > GDP-D-mannose biosynthesis > GDP-D-mannose pyrophosphohydrolase (NUDT9) (1):
evm.TU.AsparagusV1_07.310.V1.1
